KBase model GCF_000023965.1: Citric Acid Cycle
Organism: Halomicrobium mukohataei DSM 12286
3 reactions and 5 genes.
The model file names no subsystems; reactions are grouped by the subsystem or pathway that their identifiers have in BiGG, VMH, KEGG or MetaCyc, so a group may be only a fragment of its pathway.

reaction | equation | compartment | EC | gene rule | PMID
rxn08528_c0: fumarate reductase | Fumarate + 2-Demethylmenaquinol 8 ⇌ Succinate + 2-Demethylmenaquinone 8 | cytosol | 1.3.99.1 | (HMUK_RS09995 and HMUK_RS06870) or HMUK_RS09985 or (HMUK_RS09990 and HMUK_RS09995 and HMUK_RS06870) | -
rxn08527_c0: fumarate reductase | Fumarate + Menaquinol 8 ⇌ Succinate + Menaquinone 8 | cytosol | 1.3.99.1 | (HMUK_RS09995 and HMUK_RS06870) or HMUK_RS09985 or (HMUK_RS09990 and HMUK_RS09995 and HMUK_RS06870) | -
rxn08901_c0: Malate dehydrogenase (menaquinone 8 as acceptor) | L-Malate + Menaquinone 8 → Oxaloacetate + Menaquinol 8 | cytosol | 1.1.99.16 | HMUK_RS03275 | -

Genes: HMUK_RS09995, HMUK_RS06870, HMUK_RS09985, HMUK_RS09990, HMUK_RS03275